Protein modification > S-glutathionylation
Schrenkiella parvula, MapMan bin assignment (PLAZA 5.0)

Identifier: 18.8
Parent bin: Protein modification
Child terms with annotated genes: Protein modification > S-glutathionylation > glutaredoxin (28)

Protein modification > S-glutathionylation > glutaredoxin (28):
Sp1g02010 Sp1g02710 Sp1g05560 Sp1g24740 Sp2g26150 Sp2g26160 Sp2g30360 Sp3g00110 Sp3g19480 Sp3g19490 Sp3g33500 Sp4g13090 Sp4g29790 Sp5g00560 Sp5g00570 Sp5g00590 Sp6g23960 Sp6g25730 Sp6g29930 Sp6g31660 Sp7g01560 Sp7g13930 Sp7g13940 Sp7g13950 Sp7g13960
Sp7g13970 Sp7g26740 Sp7g30800
